Organism: Sequoiadendron giganteum
Source: MapMan bin assignment (PLAZA 5.0)

Genes assigned to this bin (1):
- SEGI_30231

MapMan bin: RNA processing > organelle machinery > pre-mRNA splicing > plastidial RNA splicing > group-II intron splicing > splicing factor (mTERF4)
Identifier: 16.11.4.1.1.6
Parent bin: RNA processing > organelle machinery > pre-mRNA splicing > plastidial RNA splicing > group-II intron splicing
